Amino sugar and nucleotide sugar metabolism - Dermatophagoides pteronyssinus (European house dust mite)
KEGG pathway dpte00520
Organism: Dermatophagoides pteronyssinus (European house dust mite) (Eukaryotes > Animals > other Arthropods > Chelicerates)
Derived from the reference map by orthology, which does not show that the pathway is active here.
Class: Metabolism > Glycan biosynthesis and metabolism

UDP-GlcNAc biosynthesis, eukaryotes, Fru-6P => UDP-GlcNAc (module M00892, complete in this genome)
1) D-Fructose 6-phosphate => D-Glucosamine 6-phosphate. L-Glutamine + D-Fructose 6-phosphate <=> L-Glutamate + D-Glucosamine 6-phosphate (R00768, EC 2.6.1.16). Catalysed by glutamine---fructose-6-phosphate transaminase (isomerizing): 113791868.
2) D-Glucosamine 6-phosphate => N-Acetyl-D-glucosamine 6-phosphate. Acetyl-CoA + D-Glucosamine 6-phosphate <=> CoA + N-Acetyl-D-glucosamine 6-phosphate (R02058, EC 2.3.1.4). Catalysed by glucosamine-phosphate N-acetyltransferase: Gnpnat (113798197).
3) N-Acetyl-D-glucosamine 6-phosphate <=> N-Acetyl-alpha-D-glucosamine 1-phosphate (R08193, EC 5.4.2.3). Catalysed by phosphoacetylglucosamine mutase: nst (113795983).
4) N-Acetyl-alpha-D-glucosamine 1-phosphate => UDP-N-acetyl-alpha-D-glucosamine. UTP + N-Acetyl-alpha-D-glucosamine 1-phosphate <=> Diphosphate + UDP-N-acetyl-alpha-D-glucosamine (R00416, EC 2.7.7.23). Catalysed by UDP-N-acetylglucosamine/UDP-N-acetylgalactosamine diphosphorylase: mmy (113797718).

UDP-Glc biosynthesis, Glc => UDP-Glc (module M00549, complete in this genome)
1) alpha-D-Glucose => alpha-D-Glucose 6-phosphate. ATP + alpha-D-Glucose <=> ADP + alpha-D-Glucose 6-phosphate (R01786, EC 2.7.1.1). Catalysed by hexokinase: 113790255, 113796782, 113797155.
2) alpha-D-Glucose 6-phosphate <=> D-Glucose 1-phosphate. D-Glucose 1-phosphate <=> alpha-D-Glucose 6-phosphate (R00959, EC 5.4.2.2). Catalysed by phosphoglucomutase: Pgm1 (113797254); phosphoglucomutase / phosphopentomutase: 113796663, Pgm2a (113799233).
3) D-Glucose 1-phosphate <=> UDP-glucose. UTP + D-Glucose 1-phosphate <=> Diphosphate + UDP-glucose (R00289, EC 2.7.7.9). Catalysed by UTP--glucose-1-phosphate uridylyltransferase: UGP (113792097).

GDP-Man biosynthesis, Man => GDP-Man (module M01015, complete in this genome)
1) D-Mannose => D-Mannose 6-phosphate. ATP + D-Mannose <=> ADP + D-Mannose 6-phosphate (R01326, EC 2.7.1.1). Catalysed by hexokinase: 113790255, 113796782, 113797155.
2) D-Mannose 6-phosphate <=> D-Mannose 1-phosphate (R01818, EC 5.4.2.8). Catalysed by phosphomannomutase: Pmm2 (113798245).
3) D-Mannose 1-phosphate <=> GDP-mannose. GTP + D-Mannose 1-phosphate <=> Diphosphate + GDP-mannose (R00885, EC 2.7.7.13). Catalysed by mannose-1-phosphate guanylyltransferase: Gmppa (113791886), Gmppb (113798431).

UDP-Xyl/L-Ara biosynthesis, UDP-Glc => UDP-Xyl => UDP-L-Ala (module M00997, partly present)
1) UDP-glucose => UDP-glucuronate. UDP-glucose + H2O + 2 NAD+ <=> UDP-glucuronate + 2 NADH + 2 H+ (R00286, EC 1.1.1.22). Catalysed by UDPglucose 6-dehydrogenase: sgl (113790182).
2) UDP-glucuronate => UDP-D-xylose. UDP-glucuronate <=> UDP-D-xylose + CO2 (R01384, EC 4.1.1.35). Catalysed by UDP-glucuronate decarboxylase: 113799763.
3) UDP-D-xylose <=> UDP-L-arabinose. Reaction R01473. No gene is listed for this step.

Further reactions
* N-Acetyl-alpha-D-galactosamine 1-phosphate <=> UDP-N-acetyl-D-galactosamine. UTP + N-Acetyl-alpha-D-galactosamine 1-phosphate <=> Diphosphate + UDP-N-acetyl-D-galactosamine (R10183, EC 2.7.7.83). Catalysed by UDP-N-acetylglucosamine/UDP-N-acetylgalactosamine diphosphorylase: mmy.
* N-Acetyl-D-glucosamine => N-Acetyl-D-glucosamine 6-phosphate. ATP + N-Acetyl-D-glucosamine <=> ADP + N-Acetyl-D-glucosamine 6-phosphate (R01201, EC 2.7.1.59). Catalysed by N-acetylglucosamine kinase: Nagk (113793200).
* D-Fructose 6-phosphate <=> D-Mannose 6-phosphate. D-Mannose 6-phosphate <=> D-Fructose 6-phosphate (R00772, EC 5.3.1.8). Catalysed by mannose-6-phosphate isomerase: Mpi (113797801), 113799882.
* alpha-D-Galactose 1-phosphate <=> UDP-alpha-D-galactose. UDP-glucose + alpha-D-Galactose 1-phosphate <=> D-Glucose 1-phosphate + UDP-alpha-D-galactose (R00955, EC 2.7.7.12). Catalysed by UDPglucose--hexose-1-phosphate uridylyltransferase: Galt (113790929).
* UDP-glucose <=> UDP-alpha-D-galactose (R00291, EC 5.1.3.2). Catalysed by UDP-glucose 4-epimerase: 113791276, 113792078.
* D-Glucosamine 6-phosphate => D-Fructose 6-phosphate. D-Glucosamine 6-phosphate + H2O <=> D-Fructose 6-phosphate + Ammonia (R00765, EC 3.5.99.6). Catalysed by glucosamine-6-phosphate deaminase: Oscillin (113795418), 113796692.
* UDP-N-acetyl-alpha-D-glucosamine => Chitin. UDP-N-acetyl-alpha-D-glucosamine + Chitin <=> UDP + Chitin (R02335, EC 2.4.1.16). Catalysed by chitin synthase: 113790841, 113793220, kkv (113794083).
* Chitin => N-Acetyl-D-glucosamine. Chitin + H2O <=> N-Acetyl-D-glucosamine + Chitin (R01206, EC 3.2.1.14). Catalysed by chitinase: 113788895, 113789270, 113789622, 113792260, 113792959, 113794250, 113794366, 113797692, Cht7 (113798048), 113798109.
* N-Acetyl-D-glucosamine 6-phosphate => D-Glucosamine 6-phosphate. N-Acetyl-D-glucosamine 6-phosphate + H2O <=> D-Glucosamine 6-phosphate + Acetate (R02059, EC 3.5.1.25). Catalysed by N-acetylglucosamine-6-phosphate deacetylase: 113793941, 113795372, 113796083.
* D-Glucosamine => D-Glucosamine 6-phosphate. ATP + D-Glucosamine <=> ADP + D-Glucosamine 6-phosphate (R01961, EC 2.7.1.1). Catalysed by hexokinase: 113790255, 113796782, 113797155.
* Chitin => Chitobiose. Chitin + H2O <=> Chitobiose + Chitin (R02334, EC 3.2.1.14). Catalysed by chitinase: 113788895, 113789270, 113789622, 113792260, 113792959, 113794250, 113794366, 113797692, Cht7, 113798109.
* Chitobiose => N-Acetyl-D-glucosamine. Chitobiose + H2O <=> 2 N-Acetyl-D-glucosamine (R00022, EC 3.2.1.52). Catalysed by hexosaminidase: 113791150, 113793232, 113795429.
* alpha-D-Glucose 6-phosphate <=> beta-D-Fructose 6-phosphate (R02740, EC 5.3.1.9). Catalysed by glucose-6-phosphate isomerase: 113796682, Pgi (113798738), 113799007.
* alpha-D-Glucose 6-phosphate <=> D-Fructose 6-phosphate (R13199, EC 5.3.1.9). Catalysed by glucose-6-phosphate isomerase: 113796682, Pgi, 113799007.
* D-Fructose => D-Fructose 6-phosphate. ATP + D-Fructose <=> ADP + D-Fructose 6-phosphate (R00760, EC 2.7.1.1). Catalysed by hexokinase: 113790255, 113796782, 113797155.
* N-Acetyl-D-galactosamine => N-Acetyl-alpha-D-galactosamine 1-phosphate. N-Acetyl-D-galactosamine + ATP <=> N-Acetyl-alpha-D-galactosamine 1-phosphate + ADP (R08967, EC 2.7.1.157). Catalysed by N-acetylgalactosamine kinase: Galk (113799192).

Modules complete in this genome
* UDP-Glc biosynthesis, Glc => UDP-Glc (M00549)
* UDP-GlcNAc biosynthesis, eukaryotes, Fru-6P => UDP-GlcNAc (M00892)
* UDP-GlcNAc biosynthesis, GlcNAc => UDP-GlcNAc (M01003)
* GDP-Man biosynthesis, Man => GDP-Man (M01015)
* GDP-Man biosynthesis, Fru-6P => GDP-Man (M01000)
